MapMan bin: Chromatin organisation > DNA methylation > RNA-directed DNA methylation (RdDM) pathway > ssRNA polymerase (RDR2)
Species: Coffea canephora
Database: MapMan bin assignment (PLAZA 5.0)
Identifier: 12.5.1.9
Parent bin: Chromatin organisation > DNA methylation > RNA-directed DNA methylation (RdDM) pathway

Genes assigned to this bin (1):
- Cc00_g08850
